GMP biosynthesis in Pseudanabaena biceps PCC 7429

Class: Purine metabolism. Proteins placed by automatic annotation (unreviewed entries).

Sub-pathway: GMP from XMP (L-Gln route)
Step 1 of 1: GMP synthase (glutamine-hydrolyzing) (EC 6.3.5.2). Genes: guaA (Pse7429DRAFT_0979, L8N6P6)
  XMP + L-glutamine + ATP + H2O = GMP + L-glutamate + AMP + diphosphate + 2 H(+) [RHEA:11680]
